EMBL GEMs Leptospira wolffii serovar Khorat str Khorat H2: Nucleotides and nucleic acids
Organism: Leptospira wolffii serovar Khorat str Khorat H2
4 reactions and 4 genes.
The model file names no subsystems; reactions are grouped by the subsystem or pathway that their identifiers have in BiGG, VMH, KEGG or MetaCyc, so a group may be only a fragment of its pathway.

1. Deoxycytidine kinase (ADADir), EC 2.7.1.145, 2.7.1.213, 2.7.1.74
   ATP + Deoxycytidine => ADP + DCMP + H+  (cytosol)

2. NAD kinase  dTTP (NADK5), EC 2.7.1.23
   DTTP + NAD+ => DTDP + H+ + NADP+  (cytosol)

3. Phosphoribosylformylglycinamidine synthase (PRFGS_1), EC 6.3.5.3
   ATP + N2-Formyl-N1-(5-phospho-D-ribosyl)glycinamide + L-Glutamine + H2O => ADP + 2-(Formamido)-N1-(5-phospho-D-ribosyl)acetamidine + L-Glutamate + 2 H+ + Phosphate  (cytosol)
   Genes: WP_016545232.1 and WP_016545434.1 and WP_016547168.1

4. Phosphoribosylaminoimidazole synthetase (PRAIS_1), EC 6.3.3.1
   ATP + 2-(Formamido)-N1-(5-phospho-D-ribosyl)acetamidine => ADP + 5-amino-1-(5-phospho-D-ribosyl)imidazole + H+ + Phosphate  (cytosol)
   Genes: WP_016543582.1